Wybutosine-tRNA(Phe) biosynthesis in Bipolaris victoriae FI3

Class: tRNA modification. Proteins placed by automatic annotation (unreviewed entries).

Member: tRNA 4-demethylwyosine synthase (AdoMet-dependent) (EC 4.1.3.44). Genes: COCVIDRAFT_15835 (W7EGC2)
  N(1)-methylguanosine(37) in tRNA(Phe) + pyruvate + S-adenosyl-L-methionine = 4-demethylwyosine(37) in tRNA(Phe) + 5'-deoxyadenosine + L-methionine + CO2 + H2O [RHEA:36347]
Member: tRNA(Phe) [7-(3-amino-3-carboxypropyl)wyosine(37)-O]-methyltransferase (EC 2.1.1.290); tRNA(Phe) {7-[3-amino-3-(methoxycarbonyl)propyl]wyosine(37)-N}-methoxycarbonyltransferase (EC 2.3.1.231). Genes: COCVIDRAFT_32575 (W7F4T0)
  7-[(3S)-3-amino-3-carboxypropyl]wyosine(37) in tRNA(Phe) + S-adenosyl-L-methionine = 7-[(3S)-(3-amino-3-methoxycarbonyl)propyl]wyosine(37) in tRNA(Phe) + S-adenosyl-L-homocysteine [RHEA:36903]
  7-[(3S)-(3-amino-3-methoxycarbonyl)propyl]wyosine(37) in tRNA(Phe) + S-adenosyl-L-methionine + CO2 = wybutosine(37) in tRNA(Phe) + S-adenosyl-L-homocysteine + 2 H(+) [RHEA:37119]
